S-adenosylmethioninamine biosynthesis in Drosophila busckii

Class: Amine and polyamine biosynthesis. Proteins placed by automatic annotation (unreviewed entries).

Sub-pathway: S-adenosylmethioninamine from S-adenosyl-L-methionine
Step 1 of 1: adenosylmethionine decarboxylase (EC 4.1.1.50). Genes: Dbus_chr3Rg2396 (A0A0M4EKE2), Dbus_chrXg358 (A0A0M4ER25)
  S-adenosyl-L-methionine + H(+) = S-adenosyl 3-(methylsulfanyl)propylamine + CO2 [RHEA:15981]
